# Cell cycle organisation > mitosis and meiosis > chromosome segregation > centromere assembly and maintenance

Organism: Sorghum bicolor
Source: MapMan bin assignment (PLAZA 5.0)

Cell cycle organisation > mitosis and meiosis > chromosome segregation > centromere assembly and maintenance > chromosome passenger complex (CPC) (5):
LOC8055358 LOC8063747 LOC8068154 LOC8084643 LOC8086190

Cell cycle organisation > mitosis and meiosis > chromosome segregation > centromere assembly and maintenance > centromere maintenance factor (GIP) (1):
LOC8079710

Cell cycle organisation > mitosis and meiosis > chromosome segregation > centromere assembly and maintenance > CENH3-recruitment factor (KNL2/Mis18) (1):
LOC8083184

Identifier: 13.3.2.2
Parent bin: Cell cycle organisation > mitosis and meiosis > chromosome segregation
Child terms with annotated genes: Cell cycle organisation > mitosis and meiosis > chromosome segregation > centromere assembly and maintenance > chromosome passenger complex (CPC) (5); Cell cycle organisation > mitosis and meiosis > chromosome segregation > centromere assembly and maintenance > centromere maintenance factor (GIP) (1); Cell cycle organisation > mitosis and meiosis > chromosome segregation > centromere assembly and maintenance > CENH3-recruitment factor (KNL2/Mis18) (1)
